Vesicle trafficking > post-Golgi trafficking > vesicle tethering > RAB-GTPase guanyl-nucleotide exchange
Ananas comosus, MapMan bin assignment (PLAZA 5.0)

Identifier: 22.3.4.3
Parent bin: Vesicle trafficking > post-Golgi trafficking > vesicle tethering
Child terms with annotated genes: Vesicle trafficking > post-Golgi trafficking > vesicle tethering > RAB-GTPase guanyl-nucleotide exchange > RAB-H1 GTPase nucleotide exchange factor (LOT) (2)

Vesicle trafficking > post-Golgi trafficking > vesicle tethering > RAB-GTPase guanyl-nucleotide exchange > RAB-H1 GTPase nucleotide exchange factor (LOT) (2):
Aco015683, Aco022645
